Tetrahydrofolate biosynthesis in Syntrophotalea acetylenica

Class: Cofactor biosynthesis. Proteins placed by automatic annotation (unreviewed entries).

Sub-pathway: 7,8-dihydrofolate from 2-amino-4-hydroxy-6-hydroxymethyl-7,8-dihydropteridine diphosphate and 4-aminobenzoate
Step 2 of 2: tetrahydrofolate synthase (EC 6.3.2.17); dihydrofolate synthase (EC 6.3.2.12). Genes: A7E75_03265 (A0A1L3GDY3)
  (6S)-5,6,7,8-tetrahydrofolyl-(gamma-L-Glu)(n) + L-glutamate + ATP = (6S)-5,6,7,8-tetrahydrofolyl-(gamma-L-Glu)(n+1) + ADP + phosphate + H(+) [RHEA:10580]
  7,8-dihydropteroate + L-glutamate + ATP = 7,8-dihydrofolate + ADP + phosphate + H(+) [RHEA:23584]
  10-formyltetrahydrofolyl-(gamma-L-Glu)(n) + L-glutamate + ATP = 10-formyltetrahydrofolyl-(gamma-L-Glu)(n+1) + ADP + phosphate + H(+) [RHEA:51904]
  (6R)-5,10-methylenetetrahydrofolyl-(gamma-L-Glu)(n) + L-glutamate + ATP = (6R)-5,10-methylenetetrahydrofolyl-(gamma-L-Glu)(n+1) + ADP + phosphate + H(+) [RHEA:51912]

Sub-pathway: 5,6,7,8-tetrahydrofolate from 7,8-dihydrofolate
Step 1 of 1: dihydrofolate reductase (EC 1.5.1.3). Genes: A7E75_08280 (A0A1L3GGB2)
  (6S)-5,6,7,8-tetrahydrofolate + NADP(+) = 7,8-dihydrofolate + NADPH + H(+) [RHEA:15009]

Not placed at a step:
Other members. Genes: A7E75_05940 (A0A1L3GJT9)
